# Carbohydrate metabolism > sucrose metabolism > degradation > invertase activities > acid beta-fructofuranosidase (CWIN)

Organism: Triticum aestivum
Source: MapMan bin assignment (PLAZA 5.0)

Genes assigned to this bin (55):
- LOC101290655 (beta-fructofuranosidase, insoluble isoenzyme 1)
- LOC101290686 (beta-fructofuranosidase, insoluble isoenzyme 2)
- LOC123042286 (beta-fructofuranosidase, insoluble isoenzyme 7-like)
- LOC123045409 (beta-fructofuranosidase, insoluble isoenzyme 2)
- LOC123046937 (beta-fructofuranosidase, insoluble isoenzyme 7)
- LOC123046941 (fructan 6-exohydrolase-like)
- LOC123047426 (fructan 6-exohydrolase-like)
- LOC123047427 (fructan 6-exohydrolase-like)
- LOC123050661 (fructan 6-exohydrolase-like)
- LOC123051169 (beta-fructofuranosidase, insoluble isoenzyme 1-like)
- LOC123054768 (fructan 6-exohydrolase-like)
- LOC123055230 (fructan 6-exohydrolase-like)
- LOC123063609 (beta-fructofuranosidase, insoluble isoenzyme 4)
- LOC123068294 (beta-fructofuranosidase, insoluble isoenzyme 3)
- LOC123072754 (beta-fructofuranosidase, insoluble isoenzyme 4)
- LOC123076790 (beta-fructofuranosidase, insoluble isoenzyme 3)
- LOC123080930 (beta-fructofuranosidase, insoluble isoenzyme 4)
- LOC123086954 (beta-fructofuranosidase, insoluble isoenzyme 3-like)
- LOC123087505 (beta-fructofuranosidase, insoluble isoenzyme 3)
- LOC123094423 (beta-fructofuranosidase, insoluble isoenzyme 3-like)
- LOC123098738 (beta-fructofuranosidase, insoluble isoenzyme 1-like)
- LOC123099062 (beta-fructofuranosidase, insoluble isoenzyme 1)
- LOC123099536 (beta-fructofuranosidase, insoluble isoenzyme 3-like)
- LOC123106016 (beta-fructofuranosidase, insoluble isoenzyme 1)
- LOC123114424 (beta-fructofuranosidase, insoluble isoenzyme 4)
- LOC123114428 (beta-fructofuranosidase, insoluble isoenzyme 4)
- LOC123114430 (beta-fructofuranosidase, insoluble isoenzyme 4)
- LOC123114433 (beta-fructofuranosidase, insoluble isoenzyme 4)
- LOC123123944 (beta-fructofuranosidase, insoluble isoenzyme 4)
- LOC123123947 (beta-fructofuranosidase, insoluble isoenzyme 3)
- LOC123126272 (beta-fructofuranosidase, insoluble isoenzyme 4)
- LOC123130167 (fructan 1-exohydrolase-like)
- LOC123131846 (fructan 1-exohydrolase w1-like)
- LOC123131892 (beta-fructofuranosidase, insoluble isoenzyme 4)
- LOC123135785 (fructan 1-exohydrolase w3)
- LOC123135786 (fructan 1-exohydrolase)
- LOC123140988 (beta-fructofuranosidase, insoluble isoenzyme 4)
- LOC123143325 (fructan 1-exohydrolase)
- LOC123160910 (beta-fructofuranosidase, insoluble isoenzyme 1-like)
- LOC123175936 (beta-fructofuranosidase, insoluble isoenzyme 3-like)
- LOC123175959 (beta-fructofuranosidase, insoluble isoenzyme 3-like)
- LOC123186241 (beta-fructofuranosidase, insoluble isoenzyme 7)
- LOC123186591 (fructan 6-exohydrolase-like)
- LOC123186596 (fructan 6-exohydrolase-like)
- LOC123189157 (beta-fructofuranosidase, insoluble isoenzyme 2)
- LOC123190609 (beta-fructofuranosidase, insoluble isoenzyme 7)
- LOC123190614 (fructan 6-exohydrolase-like)
- LOC123191056 (fructan 6-exohydrolase-like)
- LOC543415 (beta-fructofuranosidase, insoluble isoenzyme 3)
- LOC543441 (fructan 1-exohydrolase w2-like)
- LOC778385 (beta-fructofuranosidase, insoluble isoenzyme 4)
- LOC778386 (beta-fructofuranosidase, insoluble isoenzyme 4)
- LOC778400 (beta-fructofuranosidase, insoluble isoenzyme 4)
- LOC780575 (fructan 6-exohydrolase-like)
- TraesCS2B03G1488900

Identifier: 3.1.4.1.1
Parent bin: Carbohydrate metabolism > sucrose metabolism > degradation > invertase activities
